7,8-dihydroneopterin triphosphate biosynthesis in Pseudooceanicola albus

Class: Cofactor biosynthesis. Proteins placed by automatic annotation (unreviewed entries).

Sub-pathway: 7,8-dihydroneopterin triphosphate from GTP
Step 1 of 1: GTP cyclohydrolase I (EC 3.5.4.16). Genes: folE2 (GR170_14240, A0A6L7G8J9), folE2 (GR170_23145, A0A6L7G9K3)
  GTP + H2O = 7,8-dihydroneopterin 3'-triphosphate + formate + H(+) [RHEA:17473]
